L-threonine biosynthesis in Flavobacterium johnsoniae

Class: Amino-acid biosynthesis. Proteins placed by automatic annotation (unreviewed entries).

Sub-pathway: L-threonine from L-aspartate
Step 1 of 5: aspartate kinase (EC 2.7.2.4). Genes: BKM63_04025 (A0A1J7BXN5)
  L-aspartate + ATP = 4-phospho-L-aspartate + ADP [RHEA:23776]
Step 1 of 5: aspartate kinase (EC 2.7.2.4); homoserine dehydrogenase (EC 1.1.1.3). Genes: BKM63_13825 (A0A1J7BSB9), BKM63_08460 (A0A1J7CN06)
  L-aspartate + ATP = 4-phospho-L-aspartate + ADP [RHEA:23776]
  L-homoserine + NAD(+) = L-aspartate 4-semialdehyde + NADH + H(+) [RHEA:15757]
  L-homoserine + NADP(+) = L-aspartate 4-semialdehyde + NADPH + H(+) [RHEA:15761]
Step 2 of 5: aspartate-semialdehyde dehydrogenase (EC 1.2.1.11). Genes: asd (BKM63_07565, A0A1J7BVL8)
  L-aspartate 4-semialdehyde + phosphate + NADP(+) = 4-phospho-L-aspartate + NADPH + H(+) [RHEA:24284]
Step 3 of 5: homoserine dehydrogenase (EC 1.1.1.3). Genes: BKM63_08445 (A0A1J7BW72)
  L-homoserine + NADP(+) = L-aspartate 4-semialdehyde + NADPH + H(+) [RHEA:15761]
Step 4 of 5: homoserine kinase (EC 2.7.1.39). Genes: thrB (BKM63_13820, A0A1J7CPK8)
  L-homoserine + ATP = O-phospho-L-homoserine + ADP + H(+) [RHEA:13985]
Step 5 of 5: threonine synthase (EC 4.2.3.1). Genes: BKM63_13810 (A0A1J7CJ46)
  O-phospho-L-homoserine + H2O = L-threonine + phosphate [RHEA:10840]
